A KEGG organism pathway
Organism: Caproiciproducens puteiluti (Prokaryotes > Bacteria > Clostridia > Caproiciproducens)
The steps and any description are KEGG's general ones. This genome's genes are matched to them by orthology.
Only part of this genome's gene assignments is listed here.

## Reactions
L-Methionine => S-Adenosyl-L-methionine. Orthophosphate + Diphosphate + S-Adenosyl-L-methionine <=> ATP + L-Methionine + H2O (R00177, EC 2.5.1.6). Catalysed by S-adenosylmethionine synthetase: metK (ACRQU7_02985).

Name of this pathway: One carbon pool by folate - Caproiciproducens puteiluti
KEGG pathway cpul00670
Class: Metabolism > Metabolism of cofactors and vitamins
